Organism: Homo sapiens
Evidence: text mining, prediction, high-throughput screens or automatic expansion of pathway diagrams; not curated as such by hand

Text-mined or predicted regulation:
1. Transcription factors without a cited paper, each regulates transcription of [this gene product]: CEBPA, E2F1, EGR1, FOXA1, GATA2, GATA3, STAT1 [PAZAR, DoRothEA confidence D]; SIX5 [ENCODE-proximal]; THAP11, ZBTB11 [ReMap, DoRothEA confidence D]; ZNF197 [ARACNe-GTEx, ReMap, DoRothEA confidence C]

Intercellular roles and location: intracellular, transmembrane

Target: TMTC3
Identifier: Q6ZXV5
Protein name: Protein O-mannosyl-transferase TMTC3